Organism: Hypericibacter terrae. Proteins placed by automatic annotation (unreviewed entries).

Member: anhydro-N-acetylmuramic acid kinase (EC 2.7.1.170). Genes: anmK (FRZ44_14800, A0A5J6MFG5)
  1,6-anhydro-N-acetyl-beta-muramate + ATP + H2O = N-acetyl-D-muramate 6-phosphate + ADP + H(+) [RHEA:24952]

Pathway: peptidoglycan recycling (cell wall biogenesis) in Hypericibacter terrae.
